S-adenosyl-L-methionine biosynthesis in Pseudacidovorax intermedius

Class: Amino-acid biosynthesis. Proteins placed by automatic annotation (unreviewed entries).

Sub-pathway: S-adenosyl-L-methionine from L-methionine
Step 1 of 1: methionine adenosyltransferase (EC 2.5.1.6). Genes: metK (NS331_22670, A0A147GM64), metK (DFR41_10294, A0A370FIR3)
  L-methionine + ATP + H2O = S-adenosyl-L-methionine + phosphate + diphosphate [RHEA:21080]
